(S)-3-hydroxy-3-methylglutaryl-CoA degradation in Oryzisolibacter propanilivorax

Class: Metabolic intermediate metabolism. Proteins placed by automatic annotation (unreviewed entries).

Sub-pathway: acetoacetate from (S)-3-hydroxy-3-methylglutaryl-CoA
Step 1 of 1: hydroxymethylglutaryl-CoA lyase (EC 4.1.3.4). Genes: SAMN05428957_11338 (A0A1G9VK39)
  (3S)-3-hydroxy-3-methylglutaryl-CoA = acetoacetate + acetyl-CoA [RHEA:24404]
